Organism: Flavivirga rizhaonensis. Proteins placed by automatic annotation (unreviewed entries).

Member: glucose-6-phosphate isomerase (EC 5.3.1.9). Genes: pgi (EM932_11320, A0A4S1DW35)
  alpha-D-glucose 6-phosphate = beta-D-fructose 6-phosphate [RHEA:11816]
Member: triose-phosphate isomerase (EC 5.3.1.1). Genes: tpiA (EM932_01995, A0A4V3P580)
  D-glyceraldehyde 3-phosphate = dihydroxyacetone phosphate [RHEA:18585]
Member: phosphoenolpyruvate carboxykinase (ATP) (EC 4.1.1.49). Genes: pckA (EM932_09030, A0A4S1DZ58), pckA (EM932_00605, A0A4S1E265)
  oxaloacetate + ATP = phosphoenolpyruvate + ADP + CO2 [RHEA:18617]
Member: pyruvate carboxylase (EC 6.4.1.1). Genes: EM932_03005 (A0A4S1E1C4)
  hydrogencarbonate + pyruvate + ATP = oxaloacetate + ADP + phosphate + H(+) [RHEA:20844]

Pathway: gluconeogenesis (carbohydrate biosynthesis) in Flavivirga rizhaonensis.
